Organism: Scaptodrosophila lebanonensis. Proteins placed by automatic annotation (unreviewed entries).

Other members. Genes: LOC115622129 (A0A6J2TA65)

Pathway: dopamine biosynthesis (catecholamine biosynthesis) in Scaptodrosophila lebanonensis.
